Organism: Flexivirga oryzae. Proteins placed by automatic annotation (unreviewed entries).

Member: diacylglycerol O-acyltransferase (EC 2.3.1.20). Genes: FHU39_000748 (A0A839N3X4), FHU39_004367 (A0A839NGR8)
  an acyl-CoA + a 1,2-diacyl-sn-glycerol = a triacyl-sn-glycerol + CoA [RHEA:10868]

Pathway: triacylglycerol biosynthesis (glycerolipid metabolism) in Flexivirga oryzae.
